Carbapenem biosynthesis - Streptomyces moderatus
KEGG pathway smod00332
Organism: Streptomyces moderatus (Prokaryotes > Bacteria > Actinomycetota > Streptomyces)
Derived from the reference map by orthology, which does not show that the pathway is active here.
Only part of this genome's gene assignments is listed here.
Class: Metabolism > Biosynthesis of other secondary metabolites

Carbapenems are broad-spectrum beta-lactam antibiotics, which are often considered as the antibiotics of last resort. A naturally occurring carbapenem, thienamycin, was first discovered in Streptomyces cattleya. This diagram shows how a simple carbapenem, carbapenem-3-carboxylate, is synthesized from malonyl-CoA and pyrroline-5-carboxylate. For structurally complex carbapenems, such as thienamycin, olivanic acid, epi-thienamycin and carbapenems of the OA-6129 group, uncertainty remains about the mechanism and timing for the inversion of the C-5 carbapenam bridgehead, the desaturation of the C-2/C-3 bond and the attachment of the C-2 and C-6 side chains.

## Reactions
  L-Glutamate => L-Glutamyl 5-phosphate. ATP + L-Glutamate <=> ADP + L-Glutamyl 5-phosphate (R00239, EC 2.7.2.11). Catalysed by glutamate 5-kinase: proB (POD33_05225).
